A KEGG organism pathway
Organism: Methanococcoides orientis (Prokaryotes > Archaea > Methanobacteriota > Methanococcoides)
Genes are placed on KEGG's reference pathway by orthology. The organism may not use every step.

[Reaction sequence 1 (genes listed for only part of it)]
(1) 5-Phospho-alpha-D-ribose 1-diphosphate <=> 1-(5-Phospho-D-ribosyl)-ATP. 1-(5-Phospho-D-ribosyl)-ATP + Diphosphate <=> ATP + 5-Phospho-alpha-D-ribose 1-diphosphate (R01071, EC 2.4.2.17). Catalysed by ATP phosphoribosyltransferase: J7W08_08035.
(2) 1-(5-Phospho-D-ribosyl)-ATP => Phosphoribosyl-AMP. 1-(5-Phospho-D-ribosyl)-ATP + H2O <=> Phosphoribosyl-AMP + Diphosphate (R04035, EC 3.6.1.31). Catalysed by phosphoribosyl-ATP pyrophosphohydrolase: J7W08_10640.
(3) Phosphoribosyl-AMP => 5-(5-Phospho-D-ribosylaminoformimino)-1-(5-phosphoribosyl)-imidazole-4-carboxamide. Phosphoribosyl-AMP + H2O <=> 5-(5-Phospho-D-ribosylaminoformimino)-1-(5-phosphoribosyl)-imidazole-4-carboxamide (R04037, EC 3.5.4.19). Catalysed by phosphoribosyl-AMP cyclohydrolase: hisI (J7W08_10290).
(4) 5-(5-Phospho-D-ribosylaminoformimino)-1-(5-phosphoribosyl)-imidazole-4-carboxamide <=> N-(5'-Phospho-D-1'-ribulosylformimino)-5-amino-1-(5''-phospho-D-ribosyl)-4-imidazolecarboxamide (R04640, EC 5.3.1.16). Catalysed by phosphoribosylformimino-5-aminoimidazole carboxamide ribotide isomerase: J7W08_08040, J7W08_09765.
(5) N-(5'-Phospho-D-1'-ribulosylformimino)-5-amino-1-(5''-phospho-D-ribosyl)-4-imidazolecarboxamide => D-erythro-1-(Imidazol-4-yl)glycerol 3-phosphate. N-(5'-Phospho-D-1'-ribulosylformimino)-5-amino-1-(5''-phospho-D-ribosyl)-4-imidazolecarboxamide + L-Glutamine <=> D-erythro-1-(Imidazol-4-yl)glycerol 3-phosphate + 1-(5'-Phosphoribosyl)-5-amino-4-imidazolecarboxamide + L-Glutamate (R04558, EC 4.3.2.10). Catalysed by imidazole glycerol-phosphate synthase subunit HisF: hisF (J7W08_10515); imidazole glycerol-phosphate synthase subunit HisH: hisH (J7W08_10340).
(6) D-erythro-1-(Imidazol-4-yl)glycerol 3-phosphate => 3-(Imidazol-4-yl)-2-oxopropyl phosphate. D-erythro-1-(Imidazol-4-yl)glycerol 3-phosphate <=> 3-(Imidazol-4-yl)-2-oxopropyl phosphate + H2O (R03457, EC 4.2.1.19). Catalysed by imidazoleglycerol-phosphate dehydratase: hisB (J7W08_08045).
(7) 3-(Imidazol-4-yl)-2-oxopropyl phosphate <=> L-Histidinol phosphate. L-Histidinol phosphate + 2-Oxoglutarate <=> 3-(Imidazol-4-yl)-2-oxopropyl phosphate + L-Glutamate (R03243, EC 2.6.1.9). Catalysed by histidinol-phosphate aminotransferase: J7W08_12025.
(8) L-Histidinol phosphate => L-Histidinol. Reaction R03013. No gene is listed for this step.
(9) L-Histidinol => L-Histidinal. L-Histidinol + NAD+ <=> L-Histidinal + NADH + H+ (R03012, EC 1.1.1.23). Catalysed by histidinol dehydrogenase: hisD (J7W08_06845).
(10) L-Histidinal => L-Histidine. L-Histidinal + H2O + NAD+ <=> L-Histidine + NADH + H+ (R01163, EC 1.1.1.23). Catalysed by histidinol dehydrogenase: hisD.

[Further reactions]
Imidazole-4-acetaldehyde => Imidazole-4-acetate. Imidazole-4-acetaldehyde + NAD+ + H2O <=> Imidazole-4-acetate + NADH + H+ (R04065, EC 1.2.1.3). Catalysed by aldehyde dehydrogenase (NAD+): J7W08_04575.

This pathway is Histidine metabolism - Methanococcoides orientis.
KEGG pathway melo00340
Class: Metabolism > Amino acid metabolism
